# Type II diabetes mellitus - Canis lupus familiaris (dog)
KEGG pathway cfa04930
Organism: Canis lupus familiaris (dog) (Eukaryotes > Animals > Mammals > Carnivora)
Genes are placed on KEGG's reference pathway by orthology. The organism may not use every step.
Class: Human Diseases > Endocrine and metabolic disease

Insulin resistance is strongly associated with type II diabetes. "Diabetogenic" factors including FFA, TNFalpha and cellular stress induce insulin resistance through inhibition of IRS1 functions. Serine/threonine phosphorylation, interaction with SOCS, regulation of the expression, modification of the cellular localization, and degradation represent the molecular mechanisms stimulated by them. Various kinases (ERK, JNK, IKKbeta, PKCzeta, PKCtheta and mTOR) are involved in this process. The development of type II diabetes requires impaired beta-cell function. Chronic hyperglycemia has been shown to induce multiple defects in beta-cells. Hyperglycemia has been proposed to lead to large amounts of reactive oxygen species (ROS) in beta-cells, with subsequent damage to cellular components including PDX-1. Loss of PDX-1, a critical regulator of insulin promoter activity, has also been proposed as an important mechanism leading to beta-cell dysfunction. Although there is little doubt as to the importance of genetic factors in type II diabetes, genetic analysis is difficult due to complex interaction among multiple susceptibility genes and between genetic and environmental factors. Genetic studies have therefore given very diverse results. Kir6.2 and IRS are two of the candidate genes. It is known that Kir6.2 and IRS play central roles in insulin secretion and insulin signal transmission, respectively.

## Interactions and regulation
* Key: -> activation, -| inhibition, => induced expression, =| repressed expression, --- binding, -+- dissociation, ..> indirect effect, -/- lost interaction, ... state change.
* ADIPOQ ..> SLC2A4
* INS -> INSR
* INSR -> IRS1; IRS2/IRS1/IRS4
* INSR ..> MAPK3/MAPK1
* IRS2/IRS1/IRS4 -> PIK3CB group (PIK3CB, PIK3R1, PIK3CA, PIK3CD, PIK3R2, 100856339 [PIK3R1_2_3])
* PIK3CB group ..> SLC2A4; MTOR; PRKCZ
* PRKCZ -| IRS2/IRS1/IRS4 (phosphorylation)
* MTOR -| IRS2/IRS1/IRS4 (phosphorylation)
* IRS1 -> PIK3CB group
* MAPK3/MAPK1 ..> IRS2/IRS1/IRS4
* TNF ..> IKBKB; MAPK9/MAPK8/MAPK10; MTOR
* MAPK9/MAPK8/MAPK10 -| IRS2/IRS1/IRS4 (phosphorylation)
* MAPK9/MAPK8/MAPK10 is linked to Fatty acid (relation type not given)
* IKBKB -| IRS2/IRS1/IRS4 (phosphorylation)
* IKBKB is linked to Fatty acid (relation type not given)
* SOCS4 group (SOCS4, SOCS2, SOCS3, SOCS1) -| IRS2/IRS1/IRS4; INSR
* PRKCD/PRKCE -| IRS2/IRS1/IRS4 (phosphorylation)
* PRKCD/PRKCE is linked to D-Glucose (relation type not given)
* PDX1 => INS
* ABCC8 is linked to ATP (relation type not given)
* ABCC8 ..> CACNA1A group (CACNA1A, CACNA1C, CACNA1B, CACNA1D, CACNA1E, CACNA1G)
* CACNA1A group is linked to INS via Calcium cation
* KCNJ11 is linked to ATP and Potassium cation (relation type not given)
* KCNJ11 ..> CACNA1A group
* MAFA => INS
* SLC2A2 is linked to D-Glucose (relation type not given)
* HK2 group (HK2, HK1, HKDC1, HK3, GCK) is linked to D-Glucose (relation type not given)
* HK2 group ..> PKM/PKLR
* PKM/PKLR is linked to Pyruvate (relation type not given)

## Genes
* HK2 (100856448): hexokinase-2 [K00844; EC 2.7.1.1]
* HK1 (479234): hexokinase-1 isoform X1 [K00844; EC 2.7.1.1]
* HKDC1 (489019): hexokinase HKDC1 isoform X5 [K00844; EC 2.7.1.1]
* HK3 (489096): hexokinase-3 [K00844; EC 2.7.1.1]
* PKM (403874): pyruvate kinase PKM isoform X8 [K00873; EC 2.7.1.40]
* PIK3CB (477085): phosphatidylinositol 4,5-bisphosphate 3-kinase catalytic subunit beta isoform [K00922; EC 2.7.1.153]
* PIK3CG (483266): phosphatidylinositol 4,5-bisphosphate 3-kinase catalytic subunit gamma isoform isoform X2 [K00922; EC 2.7.1.153]
* PIK3CA (488084): phosphatidylinositol 4,5-bisphosphate 3-kinase catalytic subunit alpha isoform [K00922; EC 2.7.1.153]
* PIK3CD (489644): phosphatidylinositol 4,5-bisphosphate 3-kinase catalytic subunit delta isoform isoform X3 [K00922; EC 2.7.1.153]
* 100856339: phosphatidylinositol 3-kinase regulatory subunit gamma isoform X1 [K02649]
* PIK3R1 (487235): phosphatidylinositol 3-kinase regulatory subunit alpha isoform X1 [K02649]
* PIK3R2 (609956): phosphatidylinositol 3-kinase regulatory subunit beta [K02649]
* PIK3R5 (612805): phosphoinositide 3-kinase regulatory subunit 5 isoform X1 [K02649]
* TNF (403922): tumor necrosis factor [K03156]
* CACNA1A (100686650): voltage-dependent P\/Q-type calcium channel subunit alpha-1A isoform X1 [K04344]
* MAPK3 (100855877): mitogen-activated protein kinase 3 [K04371; EC 2.7.11.24]
* MAPK1 (477575): mitogen-activated protein kinase 1 [K04371; EC 2.7.11.24]
* MAPK3 (479790): mitogen-activated protein kinase 3 [K04371; EC 2.7.11.24]
* MAPK9 (474652): mitogen-activated protein kinase 9 isoform X4 [K04440; EC 2.7.11.24]
* MAPK8 (477746): mitogen-activated protein kinase 8 isoform X1 [K04440; EC 2.7.11.24]
* MAPK10 (478464): mitogen-activated protein kinase 10 isoform X1 [K04440; EC 2.7.11.24]
* INS (483665): insulin precursor [K04526]
* INSR (484990): insulin receptor isoform X3 [K04527; EC 2.7.10.1]
* SOCS1 (490006): suppressor of cytokine signaling 1 [K04694]
* SOCS2 (100855737): suppressor of cytokine signaling 2 isoform X3 [K04695]
* SOCS3 (442949): suppressor of cytokine signaling 3 [K04696]
* SOCS4 (100687271): suppressor of cytokine signaling 4 [K04697]
* CACNA1B (480660): voltage-dependent N-type calcium channel subunit alpha-1B isoform X1 [K04849]
* CACNA1C (403516): voltage-dependent L-type calcium channel subunit alpha-1C isoform X17 [K04850]
* CACNA1D (484724): voltage-dependent L-type calcium channel subunit alpha-1D isoform X15 [K04851]
* CACNA1E (490305): voltage-dependent R-type calcium channel subunit alpha-1E isoform X41 [K04852]
* CACNA1G (491083): voltage-dependent T-type calcium channel subunit alpha-1G isoform X22 [K04854]
* KCNJ11 (485401): ATP-sensitive inward rectifier potassium channel 11 [K05004]
* ABCC8 (485402): ATP-binding cassette sub-family C member 8 isoform X1 [K05032]
* PRKCD (494005): protein kinase C delta type [K06068; EC 2.7.11.13]
* IRS2 (485548): insulin receptor substrate 2 isoform X8 [K07187]
* SLC2A4 (403673): solute carrier family 2, facilitated glucose transporter member 4 [K07191]
* MTOR (478232): serine/threonine-protein kinase mTOR isoform X5 [K07203; EC 2.7.11.1]
* IKBKB (482839): inhibitor of nuclear factor kappa-B kinase subunit beta isoform X1 [K07209; EC 2.7.11.10]
* ADIPOQ (403625): adiponectin precursor [K07296]
* SLC2A2 (488165): solute carrier family 2, facilitated glucose transporter member 2 isoform X2 [K07593]
* PDX1 (493994): pancreas/duodenum homeobox protein 1 [K07594]
* MAFA (100684427): transcription factor MafA [K07595]
* PKLR (490425): pyruvate kinase PKLR isoform 1 [K12406; EC 2.7.1.40]
* GCK (606490): hexokinase-4 isoform X1 [K12407; EC 2.7.1.2]
* IRS1 (486148): insulin receptor substrate 1 [K16172]
* IRS4 (492059): insulin receptor substrate 4 [K17446]
* PRKCE (609934): protein kinase C epsilon type isoform X3 [K18050; EC 2.7.11.13]
* PRKCZ (479577): protein kinase C zeta type isoform X5 [K18952; EC 2.7.11.13]
